Organism: Aquilegia oxysepala
Source: MapMan bin assignment (PLAZA 5.0)

Genes assigned to this bin (3):
- Aqoxy7G03112
- Aqoxy3G02027
- Aqoxy1G00431

MapMan bin: Solute transport > carrier-mediated transport > APC superfamily > APC family > amino acid transporter (LAT)
Identifier: 24.2.3.5.1
Parent bin: Solute transport > carrier-mediated transport > APC superfamily > APC family
